Myo-inositol biosynthesis in Coniella lustricola

Class: Polyol metabolism. Proteins placed by automatic annotation (unreviewed entries).

Sub-pathway: myo-inositol from D-glucose 6-phosphate
Step 1 of 2: inositol-3-phosphate synthase (EC 5.5.1.4). Genes: BD289DRAFT_451167 (A0A2T3AFV9)
  D-glucose 6-phosphate = 1D-myo-inositol 3-phosphate [RHEA:10716]
Step 2 of 2: inositol-phosphate phosphatase (EC 3.1.3.25). Genes: BD289DRAFT_459776 (A0A2T3AD17), BD289DRAFT_465638 (A0A2T3AGD8)
  a myo-inositol phosphate + H2O = myo-inositol + phosphate [RHEA:24056]
